L-isoleucine biosynthesis in Izhakiella australiensis

Class: Amino-acid biosynthesis. Proteins placed by automatic annotation (unreviewed entries).

Sub-pathway: 2-oxobutanoate from L-threonine
Step 1 of 1: threonine ammonia-lyase (EC 4.3.1.19). Genes: ilvA (BTJ39_19585, A0A1S8YH07)
  L-threonine = 2-oxobutanoate + NH4(+) [RHEA:22108]

Sub-pathway: L-isoleucine from 2-oxobutanoate
Step 1 of 4: acetolactate synthase (EC 2.2.1.6). Genes: BTJ39_19605 (A0A1S8YGP1), BTJ39_11020 (A0A1S8YLK3), BTJ39_11015 (A0A1S8YLM7)
  2 pyruvate + H(+) = (2S)-2-acetolactate + CO2 [RHEA:25249]
Step 2 of 4: ketol-acid reductoisomerase (NADP(+)) (EC 1.1.1.86); ketol-acid reductoisomerase [NAD(P)(+)] (EC 1.1.1.383). Genes: ilvC (BTJ39_19575, A0A1S8YG09)
  (2R)-2,3-dihydroxy-3-methylbutanoate + NADP(+) = (2S)-2-acetolactate + NADPH + H(+) [RHEA:22068]
  (2R,3R)-2,3-dihydroxy-3-methylpentanoate + NADP(+) = (S)-2-ethyl-2-hydroxy-3-oxobutanoate + NADPH + H(+) [RHEA:13493]
Step 3 of 4: dihydroxy-acid dehydratase (EC 4.2.1.9). Genes: ilvD (BTJ39_19590, A0A1S8YG14)
  (2R,3R)-2,3-dihydroxy-3-methylpentanoate = (S)-3-methyl-2-oxopentanoate + H2O [RHEA:27694]
  (2R)-2,3-dihydroxy-3-methylbutanoate = 3-methyl-2-oxobutanoate + H2O [RHEA:24809]
Step 4 of 4: branched-chain-amino-acid transaminase (EC 2.6.1.42). Genes: ilvE (BTJ39_19595, A0A1S8YGC3)
  L-leucine + 2-oxoglutarate = 4-methyl-2-oxopentanoate + L-glutamate [RHEA:18321]
  L-isoleucine + 2-oxoglutarate = (S)-3-methyl-2-oxopentanoate + L-glutamate [RHEA:24801]
  L-valine + 2-oxoglutarate = 3-methyl-2-oxobutanoate + L-glutamate [RHEA:24813]
